Purine metabolism in Ferroglobus placidus DSM 10642
Subsystem of KBase model GCF_000025505.1, a genome-scale metabolic model of Ferroglobus placidus DSM 10642. It holds 32 reactions and 19 genes.
The model file names no subsystems; reactions are grouped by the subsystem or pathway that their identifiers have in BiGG, VMH, KEGG or MetaCyc, so a group may be only a fragment of its pathway.

reaction | equation | compartment | EC | gene rule | PMID
rxn00097_c0: ATP:AMP phosphotransferase | ATP + AMP + H+ <-> 2 ADP | cytosol | 2.7.4.3 | FERP_RS05500 | -
rxn02938_c0: 1-(5-Phospho-D-ribosyl)-5-amino-4-imidazolecarboxylate carboxy-lyase | H+ + 5'-Phosphoribosyl-4-carboxy-5-aminoimidazole -> CO2 + AIR | cytosol | 4.1.1.21 | FERP_RS01635 or FERP_RS01635 | -
rxn02937_c0: 2-(Formamido)-N1-(5-phosphoribosyl)acetamidine cyclo-ligase (ADP-forming) | ATP + 5'-Phosphoribosylformylglycinamidine <-> ADP + Phosphate + H+ + AIR | cytosol | 6.3.3.1 | purM [FERP_RS11185] | -
rxn04457_c0: rxn04457 | 5-Hydroxy-2-oxo-4-ureido-2,5-dihydro-1H-imidazole-5-carboxylate -> CO2 + (R)-Allantoin | cytosol | - | - | -
rxn00139_c0: AMP:diphosphate phospho-D-ribosyltransferase | PRPP + Adenine -> PPi + AMP + H+ | cytosol | 2.4.2.7, 2.4.2.8 | hpt [FERP_RS10590] | -
rxn00790_c0: 5-phosphoribosylamine:diphosphate phospho-alpha-D-ribosyltransferase (glutamate-amidating) | H2O + L-Glutamine + PRPP -> PPi + L-Glutamate + H+ + 5-Phosphoribosylamine | cytosol | 2.4.2.14 | purF [FERP_RS09255] | -
rxn02895_c0: 5-Phospho-D-ribosylamine:glycine ligase (ADP-forming) | ATP + Glycine + 5-Phosphoribosylamine -> ADP + Phosphate + H+ + GAR | cytosol | 6.3.4.13 | purD [FERP_RS05070] | -
rxn00237_c0: ATP:GDP phosphotransferase | ATP + GDP <-> ADP + GTP | cytosol | 2.7.4.6 | ndk [FERP_RS03085] | -
rxn00838_c0: IMP:L-aspartate ligase (GDP-forming) | GTP + L-Aspartate + IMP -> Phosphate + GDP + 2 H+ + Adenylosuccinate | cytosol | 6.3.4.4 | FERP_RS01940 | -
rxn00800_c0: N6-(1,2-dicarboxyethyl)AMP AMP-lyase (fumarate-forming) | Adenylosuccinate <-> AMP + Fumarate | cytosol | 4.3.2.2 | purB [FERP_RS12195] | -
rxn03136_c0: 1-(5'-Phosphoribosyl)-5-amino-4-(N-succinocarboxamide)-imidazole AMP-lyase | SAICAR <-> H+ + Fumarate + AICAR | cytosol | 4.3.2.2 | purB [FERP_RS12195] | -
rxn04784_c0: 5-formaminoimidazole-4-carboxamide-1-beta-D-ribofuranosyl 5'-monophosphate synthetase | ATP + Formate + AICAR -> ADP + Phosphate + FAICAR | cytosol | 6.3.4.-, 6.3.4.23 | - | -
rxn00832_c0: IMP 1,2-hydrolase (decyclizing) | H2O + IMP <-> FAICAR | cytosol | 2.1.2.3, 3.5.4.10 | FERP_RS04665 and FERP_RS09145 | -
rxn00915_c0: GMP:diphosphate 5-phospho-alpha-D-ribosyltransferase | PRPP + Guanine -> PPi + H+ + GMP | cytosol | 2.4.2.22, 2.4.2.7, 2.4.2.8 | FERP_RS12660 | -
rxn00239_c0: ATP:GMP phosphotransferase | ATP + H+ + GMP -> ADP + GDP | cytosol | 2.7.4.8 | - | -
rxn00515_c0: ATP:IDP phosphotransferase | ATP + IDP <-> ADP + ITP | cytosol | 2.7.4.6 | ndk [FERP_RS03085] | -
rxn01353_c0: ATP:dGDP phosphotransferase | ATP + dGDP <-> ADP + dGTP | cytosol | 2.7.4.6 | ndk [FERP_RS03085] | -
rxn00775_c0: ADPribose ribophosphohydrolase | H2O + ADPribose -> AMP + 2 H+ + ribose-5-phosphate | cytosol | 3.6.1.-, 3.6.1.13, 3.6.1.21 | FERP_RS06985 | -
rxn00379_c0: ATP:sulfate adenylyltransferase | ATP + Sulfate <-> PPi + APS | cytosol | 2.7.7.4 | sat [FERP_RS12155] and sat [FERP_RS11100] | -
rxn00361_c0: ATP:adenylylsulfate 3'-phosphotransferase | ATP + APS <-> ADP + 3-phosphoadenylylsulfate + H+ | cytosol | 2.7.1.25 | cysC [FERP_RS12140] | -
rxn00065_c0: ATP diphosphate-lyase (cyclizing; 3',5'-cyclic-AMP-forming) | ATP -> PPi + H+ + cAMP | cytosol | 4.6.1.1 | cyaB [FERP_RS05410] or cyaB [FERP_RS05410] | -
rxn01127_c0: ATP:dAMP phosphotransferase | ATP + H+ + dAMP <-> ADP + dADP | cytosol | 2.7.4.11, 2.7.4.3 | FERP_RS05500 | -
rxn00839_c0: ATP:dADP phosphotransferase | ATP + dADP <-> ADP + dATP | cytosol | 2.7.4.6 | ndk [FERP_RS03085] | -
rxn03084_c0: 5'-Phosphoribosylformylglycinamide:L-glutamine amido-ligase (ADP-forming) | H2O + ATP + L-Glutamine + N-Formyl-GAR -> ADP + Phosphate + L-Glutamate + H+ + 5'-Phosphoribosylformylglycinamidine | cytosol | 6.3.5.3 | purL [FERP_RS07505] and purQ [FERP_RS07510] and purS [FERP_RS07500] | -
rxn01522_c0: xanthine:NAD+ oxidoreductase | NADH + H+ + Urate -> H2O + NAD + XAN | cytosol | 1.1.1.204, 1.17.1.4 | - | -
rxn01544_c0: XMP:pyrophosphate phosphoribosyltransferase | PRPP + XAN -> PPi + H+ + XMP | cytosol | 2.4.2.22, 2.4.2.8 | FERP_RS12660 | -
rxn00917_c0: Xanthosine-5'-phosphate:L-glutamine amido-ligase (AMP-forming) | H2O + ATP + L-Glutamine + XMP -> PPi + AMP + L-Glutamate + 3 H+ + GMP | cytosol | 6.3.5.2 | - | -
rxn05232_c0: 2'-Deoxyadenosine 5'-triphosphate:oxydized-thioredoxin 2'-oxidoreductase | ATP + trdrd -> H2O + dATP + trdox | cytosol | 1.17.4.2 | - | -
rxn03147_c0: 1-(5-Phosphoribosyl)-5-amino-4-carboxyimidazole:L-aspartate ligase (ADP-forming) | ATP + L-Aspartate + 5'-Phosphoribosyl-4-carboxy-5-aminoimidazole -> ADP + Phosphate + H+ + SAICAR | cytosol | 6.3.2.6 | - | -
rxn00834_c0: IMP:NAD+ oxidoreductase | H2O + NAD + IMP -> NADH + H+ + XMP | cytosol | 1.1.1.205 | - | -
rxn05234_c0: 2'-Deoxyguanosine 5'-triphosphate:oxydized-thioredoxin 2'-oxidoreductase | GTP + trdrd -> H2O + dGTP + trdox | cytosol | 1.17.4.2 | - | -
rxn00327_c0: (S)-ureidoglycolate amidohydrolase (decarboxylating) | CO2 + 2 NH3 + Glyoxalate -> H2O + 2 H+ + Ureidoglycolate | cytosol | 3.5.1.116, 3.5.3.19 | - | -

Genes: purB, cysC, FERP_RS05500, FERP_RS01635, hpt, purF, ndk, FERP_RS01940, FERP_RS12660, FERP_RS04665, FERP_RS09145, FERP_RS06985, purD, sat, cyaB, purM, purL, purQ, purS